Organism: Aurantibacillus circumpalustris Swamp196, genome GCF_029625215.1 (Bacteroidota); 22 of 26 orthologous groups of one pathway present.

- AlaS, Alanyl-tRNA synthetase (COG0013; EC 6.1.1.7): P2086_RS14515 (WP_317897471.1, 888 aa)
  tRNA(Ala) + L-alanine + ATP = L-alanyl-tRNA(Ala) + AMP + diphosphate
- AsnS, Aspartyl/asparaginyl-tRNA synthetase (COG0017; EC 6.1.1.22): P2086_RS06685 (WP_317899669.1, 477 aa)
  tRNA(Asn) + L-asparagine + ATP = L-asparaginyl-tRNA(Asn) + AMP + diphosphate + H(+)
- ArgS, Arginyl-tRNA synthetase (COG0018; EC 6.1.1.19): P2086_RS10730 (WP_317896742.1, 599 aa)
  tRNA(Arg) + L-arginine + ATP = L-arginyl-tRNA(Arg) + AMP + diphosphate
- AspS, Aspartyl-tRNA synthetase (COG0173; EC 6.1.1.12): P2086_RS08830 (WP_317900086.1, 592 aa)
  tRNA(Asp) + L-aspartate + ATP = L-aspartyl-tRNA(Asp) + AMP + diphosphate
- CysS, Cysteinyl-tRNA synthetase (COG0215; EC 6.1.1.16): P2086_RS04245 (WP_317899192.1, 487 aa)
  tRNA(Cys) + L-cysteine + ATP = L-cysteinyl-tRNA(Cys) + AMP + diphosphate
- GatA, Asp-tRNAAsn/Glu-tRNAGln amidotransferase A subunit or related amidase (COG0154; EC 6.3.5.7): P2086_RS02790 (WP_317898912.1, 474 aa)
  L-glutamyl-tRNA(Gln) + L-glutamine + ATP + H2O = L-glutaminyl-tRNA(Gln) + L-glutamate + ADP + phosphate + H(+)
- GatB, Asp-tRNAAsn/Glu-tRNAGln amidotransferase B subunit (COG0064): P2086_RS00170 (WP_317898395.1, 482 aa)
- GatC, Asp-tRNAAsn/Glu-tRNAGln amidotransferase C subunit (COG0721): P2086_RS05070 (WP_317899354.1, 100 aa)
- GRS1, Glycyl-tRNA synthetase (COG0423; EC 6.1.1.14): P2086_RS08220 (WP_317899973.1, 514 aa)
  tRNA(Gly) + glycine + ATP = glycyl-tRNA(Gly) + AMP + diphosphate
- HisS, Histidyl-tRNA synthetase (COG0124; EC 6.1.1.21): P2086_RS02445 (WP_317898845.1, 461 aa)
  tRNA(His) + L-histidine + ATP = L-histidyl-tRNA(His) + AMP + diphosphate + H(+)
- IleS, Isoleucyl-tRNA synthetase (COG0060; EC 6.1.1.5): P2086_RS01680 (WP_317898693.1, 1149 aa)
  tRNA(Ile) + L-isoleucine + ATP = L-isoleucyl-tRNA(Ile) + AMP + diphosphate
- LeuS, Leucyl-tRNA synthetase (COG0495; EC 6.1.1.4): P2086_RS01120 (WP_317898582.1, 969 aa)
  tRNA(Leu) + L-leucine + ATP = L-leucyl-tRNA(Leu) + AMP + diphosphate
- LysU, Lysyl-tRNA synthetase (class II) (COG1190; EC 6.1.1.6): P2086_RS03205 (WP_317898992.1, 512 aa)
  tRNA(Lys) + L-lysine + ATP = L-lysyl-tRNA(Lys) + AMP + diphosphate
- MetG, Methionyl-tRNA synthetase (COG0143; EC 6.1.1.10): P2086_RS04000 (WP_317899143.1, 680 aa)
  tRNA(Met) + L-methionine + ATP = L-methionyl-tRNA(Met) + AMP + diphosphate
- PheS, Phenylalanyl-tRNA synthetase alpha subunit (COG0016; EC 6.1.1.20): P2086_RS06450 (WP_317899625.1, 340 aa)
  tRNA(Phe) + L-phenylalanine + ATP = L-phenylalanyl-tRNA(Phe) + AMP + diphosphate + H(+)
- PheT, Phenylalanyl-tRNA synthetase beta subunit (COG0072; EC 6.1.1.20): P2086_RS07950 (WP_317899919.1, 807 aa)
  tRNA(Phe) + L-phenylalanine + ATP = L-phenylalanyl-tRNA(Phe) + AMP + diphosphate + H(+)
- ProS, Prolyl-tRNA synthetase (COG0442; EC 6.1.1.15): P2086_RS17805 (WP_317898117.1, 492 aa)
  tRNA(Pro) + L-proline + ATP = L-prolyl-tRNA(Pro) + AMP + diphosphate
- SerS, Seryl-tRNA synthetase (COG0172; EC 6.1.1.11): P2086_RS06980 (WP_317899727.1, 424 aa)
  (1) tRNA(Ser) + L-serine + ATP = L-seryl-tRNA(Ser) + AMP + diphosphate + H(+). (2) tRNA(Sec) + L-serine + ATP = L-seryl-tRNA(Sec) + AMP + diphosphate + H(+)
- TrpS, Tryptophanyl-tRNA synthetase (COG0180; EC 6.1.1.2): P2086_RS04380 (WP_317899219.1, 323 aa)
  tRNA(Trp) + L-tryptophan + ATP = L-tryptophyl-tRNA(Trp) + AMP + diphosphate + H(+)
- TyrS, Tyrosyl-tRNA synthetase (COG0162; EC 6.1.1.1): P2086_RS04295 (WP_317899202.1, 426 aa)
  tRNA(Tyr) + L-tyrosine + ATP = L-tyrosyl-tRNA(Tyr) + AMP + diphosphate + H(+)
- ThrS, Threonyl-tRNA synthetase (COG0441; EC 6.1.1.3): P2086_RS18255 (WP_317898205.1, 649 aa)
  tRNA(Thr) + L-threonine + ATP = L-threonyl-tRNA(Thr) + AMP + diphosphate + H(+)
- ValS, Valyl-tRNA synthetase (COG0525; EC 6.1.1.9): P2086_RS06130 (WP_317899561.1, 880 aa)
  tRNA(Val) + L-valine + ATP = L-valyl-tRNA(Val) + AMP + diphosphate
Not found in this genome: GlyS (COG0751), GlyQ (COG0752), LysS (COG1384), SepRS (COG2024)

Pathway or system: Aminoacyl-tRNA synthetases.
